One-carbon metabolism
Sus scrofa pathway, WikiPathways WP241
This pathway was inferred from Homo sapiens pathway WP241.gpml (WP241_r20260831221000) with a 100.0% conversion rate.
Classified as: folate mediated one-carbon metabolic pathway

This one-carbon metabolism pathway is centered around folate. Folate has two key carbon-carbon double bonds. Saturating one of them yields dihydrofolate (DHF) and adding an additional molecule of hydrogen across the second yields tetrahydrofolate (THF). Folates serve as donors of single carbons in any one of three oxidation states: 5-methyl-THF (CH3THF; reduced), 5,10 methylene-THF (CH2THF; intermediate) and 10-formyl-THF (CHOTHF; oxidized). The single carbon donor CH3THF is used to convert homocysteine into methionine which can then be used to methylate DNA, the donor CH2THF is used (along with a molecule of hydrogen at the site of one of the double bonds) to convert dUMP (deoxyuridylate) into dTMP (thymidylate) and the donor CHOTHF is used to set up ring closure reactions in de novo purine synthesis. CH3THF is the primary methyl-group donor for processes such as DNA methylation reactions. Purines are used both in RNA synthesis and in DNA synthesis and dTMP is synthesized srtictly for DNA synthesis, be it for DNA repair or DNA replication.
The folate pathway is central to any study related to DNA methylation, dTMP synthesis or purine synthesis.

Differential methylation (e.g. hypermethylation of tumor suppressors) as well as disturbances in nucleotide synthesis and repair, are associated with several forms of cancer. There are also indications that hypermethylation is involved in the progression of adenomas to cancer. 

The pathway is also illustrative of the role of a number of B vitamins, including vitamin B12 (cobalamine) which is important for the sythesis of folate (vitamin B9) and of methionine. 

Proteins on this pathway have targeted assays available via the CPTAC Assay Portal.

Interactions:
- Polyglutamate -> Folate (inhibited by Alcohol; catalysed by FOLH1B)
- Folate -> Dihydrofolate Vitamin B9 (catalysed by DHFR)
- Folate -> Tetrahydrofolate (catalysed by DHFR)
- Dihydrofolate Vitamin B9 -> Tetrahydrofolate (catalysed by DHFR)
- Dihydrofolate Vitamin B9 + Deoxythymidine monophosphate => 5,10-Methylene Tetrahydrofolate + Deoxyuridine monophosphate (catalysed by TYMS)
- Tetrahydrofolate + Glycine => Pyridoxal 5'-phosphate Vitamin B6 + 5,10-Methylene Tetrahydrofolate (catalysed by (AMT, SHMT1, SHMT2))
- Tetrahydrofolate -> 5-Formimino Tetrahydrofolate (catalysed by FTCD)
- Tetrahydrofolate -> 10-Formyl Tetrahydrofolate (catalysed by (MTFMT, MTHFD1L, ALDH1L1, MTHFD1, ATIC, GART))
- Tetrahydrofolate -> 5-Formyl Tetrahydrofolate (catalysed by FTCD)
- 5-Formimino Tetrahydrofolate -> 5,10-Methenyl Tetrahydrofolate (catalysed by FTCD)
- 5,10-Methenyl Tetrahydrofolate -> Tetrahydrofolate (catalysed by GART)
- 5,10-Methenyl Tetrahydrofolate -> 5,10-Methylene Tetrahydrofolate (catalysed by (MTHFD1L, MTHFD1, MTHFD2))
- 5,10-Methenyl Tetrahydrofolate -> 5-Formyl Tetrahydrofolate (catalysed by AMT)
- 5,10-Methylene Tetrahydrofolate -> 5-Methyl Tetrahydrofolate (catalysed by Riboflavin Vitamin B2:MTHFR complex)
- 5-Methyl Tetrahydrofolate -> Tetrahydrofolate (catalysed by TCN2)
- 5-Formyl Tetrahydrofolate -> 5,10-Methenyl Tetrahydrofolate (catalysed by MTHFS)
- 10-Formyl Tetrahydrofolate -> 5,10-Methenyl Tetrahydrofolate (catalysed by (MTHFD2, MTHFD1, MTHFD1L))
- Deoxythymidine monophosphate -> DNA repair pathways ([Non-homologous end joining], [MIsmatch repair]) (dashed line)
- Deoxythymidine monophosphate -> [Thymidylate synthesis] (dashed line)
- Choline -> Betaine (catalysed by CHDH)
- Betaine -> Homocysteine (catalysed by BHMT)
- Homocysteine -> Methionine
- Homocysteine <=> Homocystine (catalysed by GRX1)
- Methionine -> S-Adenosylmethionine (catalysed by (MAT1A, MAT2B))
- S-Adenosylmethionine -> [Polyamine synthesis] (dashed line; PMID 10762064)
- S-Adenosylmethionine => S-adenosylhomocysteine + DNA 5-methylcytosine (catalysed by (DNMT1, DNMT3B, DNMT3A); with DNA)
- S-adenosylhomocysteine -> Homocysteine (catalysed by (AHCYL2, AHCY))
- Methylcobalamin B12 -> Cobalamin (catalysed by MTRR)
- Methylcobalamin B12 + Zn -> Cobalamin (catalysed by MTR)

Also drawn, without a connecting line: Serine

Genes and proteins (29): MAT1A, BHMT, GRX1, MTHFS, DHFR, MTHFD2, MTHFD1, MTHFD1L, FOLH1B, MTFMT, DNMT1, CHDH, MTR, MTHFR, FTCD, DNMT3B, AHCYL2, ALDH1L1, AMT, MTRR, MAT2B, SHMT1, TYMS, GART, SHMT2, DNMT3A, ATIC, AHCY, TCN2

Metabolites: Deoxyuridine monophosphate, Deoxythymidine monophosphate, Tetrahydrofolate, 5-Methyl Tetrahydrofolate, Alcohol, Betaine, Glycine, 5-Formyl Tetrahydrofolate, Zn, Riboflavin Vitamin B2, 10-Formyl Tetrahydrofolate, 5,10-Methenyl Tetrahydrofolate, Choline, 5-Formimino Tetrahydrofolate, Folate, Dihydrofolate Vitamin B9, 5,10-Methylene Tetrahydrofolate, Methionine, S-adenosylhomocysteine, S-Adenosylmethionine, Cobalamin, Serine, Methylcobalamin B12, Homocystine, Pyridoxal 5'-phosphate Vitamin B6, Homocysteine, Polyglutamate

Linked pathways: Thymidylate synthesis; Non-homologous end joining; MIsmatch repair; Polyamine synthesis
Notes on components:
- MAT1A: KEGG Database Methionine metabolism - Homo sapiens (human)
- MTHFS: KEGG database: One carbon pool by folate - Homo sapiens (human)
- DHFR: KEGG database: One carbon pool by folate - Homo sapiens (human)
- MTHFD2: KEGG database: One carbon pool by folate - Homo sapiens (human)
- MTHFD1L: KEGG database: One carbon pool by folate - Homo sapiens (human)
- MTFMT: KEGG database: One carbon pool by folate - Homo sapiens (human)
- FTCD: KEGG database: One carbon pool by folate - Homo sapiens (human)
- DNMT3B: KEGG database: Methionine metabolism - Homo sapiens (human)
- AHCYL2: KEGG Database Methionine metabolism - Homo sapiens (human)
- AMT: KEGG database: One carbon pool by folate - Homo sapiens (human)
- MAT2B: KEGG Database Methionine metabolism - Homo sapiens (human)
- TYMS: KEGG database: One carbon pool by folate - Homo sapiens (human)
- SHMT2: KEGG database: One carbon pool by folate - Homo sapiens (human)
- DNMT3A: KEGG Database Methionine metabolism - Homo sapiens (human)
- AHCY: KEGG Database Methionine metabolism - Homo sapiens (human)
- [Polyamine synthesis]: Wikidata: Q21123704
Literature for components:
- BHMT: PMID 17389618
- Tetrahydrofolate: PMID 17389618
- 5-Methyl Tetrahydrofolate: PMID 17389618
- GRX1: PMID 13271447, 22634633, 8019414
- MTHFD1: PMID 17389618
- FOLH1B: PMID 17389618
- Betaine: PMID 17389618
- DNMT1: PMID 17389618
- CHDH: PMID 8752328
- 5-Formyl Tetrahydrofolate: PMID 17389618
- 10-Formyl Tetrahydrofolate: PMID 17389618
- MTR: PMID 17389618, 9242908
- 5,10-Methenyl Tetrahydrofolate: PMID 17389618
- MTHFR: PMID 17389618
- Choline: PMID 12466265
- 5-Formimino Tetrahydrofolate: PMID 17389618
- ALDH1L1: PMID 17389618
- MTRR: PMID 17389618
- Folate: PMID 17389618
- Dihydrofolate Vitamin B9: PMID 17389618
- 5,10-Methylene Tetrahydrofolate: PMID 17389618
- Methionine: PMID 17389618
- SHMT1: PMID 17389618
- S-adenosylhomocysteine: PMID 17389618
- S-Adenosylmethionine: PMID 17389618
- GART: PMID 17389618
- ATIC: PMID 17389618
- Homocysteine: PMID 17389618
- TCN2: PMID 17389618
- Polyglutamate: PMID 17389618
References:
- Waditee R et al. (2003) Isolation and functional characterization of N-methyltransferases that catalyze betaine synthesis from glycine in a halotolerant photosynthetic organism Aphanothece halophytica. J Biol Chem. PMID 12466265
- Papov VV et al. (1994) The primary structure and properties of thioltransferase (glutaredoxin) from human red blood cells. Protein Sci. PMID 8019414
- Kim HY (2012) Glutaredoxin serves as a reductant for methionine sulfoxide reductases with or without resolving cysteine. Acta Biochim Biophys Sin (Shanghai). PMID 22634633
- Boch J et al. (1996) Synthesis of the osmoprotectant glycine betaine in Bacillus subtilis: characterization of the gbsAB genes. J Bacteriol. PMID 8752328
- RACKER E (1955) Glutathione-homocystine transhydrogenase. J Biol Chem. PMID 13271447
- Lu SC (2000) S-Adenosylmethionine. Int J Biochem Cell Biol. PMID 10762064
- Ludwig ML et al. (1997) Structure-based perspectives on B12-dependent enzymes. Annu Rev Biochem. PMID 9242908
- Hazra A et al. (2007) Twenty-four non-synonymous polymorphisms in the one-carbon metabolic pathway and riskof colorectal adenoma in the Nurses' Health Study. Carcinogenesis. PMID 17389618